One subsystem of EMBL GEMs Actibacterium atlanticum 22II S11 z10, a genome-scale metabolic model of Actibacterium atlanticum 22II S11 z10: 9 reactions and 1 gene.
The model file names no subsystems; reactions are grouped by the subsystem or pathway that their identifiers have in BiGG, VMH, KEGG or MetaCyc, so a group may be only a fragment of its pathway.

1. FASm220
   3 H+ + (S)-Methylmalonyl-CoA + 2 NADPH + Arachidic acid => CO2 + CoA + H2O + 2 NADP+ + Methyl behenic acid  (cytosol)
   Genes: WP_051598135.1

2. FASm240
   3 H+ + (S)-Methylmalonyl-CoA + 2 NADPH + Methyl behenic acid => CO2 + CoA + H2O + 2 NADP+ + Dimethyl lignoceric acid  (cytosol)
   Genes: WP_051598135.1

3. FASm260
   3 H+ + (S)-Methylmalonyl-CoA + 2 NADPH + Dimethyl lignoceric acid => CO2 + CoA + H2O + 2 NADP+ + Tri-methyl hexacosanoate  (cytosol)
   Genes: WP_051598135.1

4. FASm280
   3 H+ + (S)-Methylmalonyl-CoA + 2 NADPH + Tri-methyl hexacosanoate => CO2 + CoA + H2O + 2 NADP+ + Tetra-methyl octacosanoate  (cytosol)
   Genes: WP_051598135.1

5. PDIMAS
   2 H+ + 2 Tetra-methyl octacosanoate + Phthiocerol A => 2 H2O + Phthiocerol dimycocerosate A (Mtb)  (cytosol)

6. PREPTHS
   14 H+ + 2 Malonyl-CoA + 2 (S)-Methylmalonyl-CoA + 10 NADPH + Eicosanoyl-ACP (n-C20:0) => 2 CO2 + 4 CoA + 5 H2O + 10 NADP+ + Phthiocerol precursor bound ACP  (cytosol)

7. PREPHACPH
   H2O + Phthiocerol precursor bound ACP => Acyl carrier protein + H+ + Phthiocerol precursor  (cytosol)

8. PHTHDLS
   H+ + Phthiocerol precursor => CO2 + Phthiodolone  (cytosol)

9. PHTHS
   S-Adenosyl-L-methionine + NADPH + Phthiodolone => S-Adenosyl-L-homocysteine + NADP+ + Phthiocerol A  (cytosol)

Subsystem: Membrane Metabolism